A KEGG organism pathway
Organism: Paracidovorax avenae (Prokaryotes > Bacteria > Betaproteobacteria > Paracidovorax)
Genes are placed on KEGG's reference pathway by orthology. The organism may not use every step.

## Reaction sequence 1
Step 1: Pyruvate + Thiamin diphosphate => 2-(alpha-Hydroxyethyl)thiamine diphosphate. Pyruvate + Thiamin diphosphate <=> 2-(alpha-Hydroxyethyl)thiamine diphosphate + CO2 (R00014, EC 1.2.4.1). Catalysed by pyruvate dehydrogenase E1 component: Acav_2754, Acav_2823.
Step 2: 2-(alpha-Hydroxyethyl)thiamine diphosphate + Enzyme N6-(lipoyl)lysine <=> [Dihydrolipoyllysine-residue acetyltransferase] S-acetyldihydrolipoyllysine + Thiamin diphosphate (R03270, EC 1.2.4.1). Catalysed by pyruvate dehydrogenase E1 component: Acav_2754, Acav_2823.
Step 3: [Dihydrolipoyllysine-residue acetyltransferase] S-acetyldihydrolipoyllysine <=> Acetyl-CoA + Enzyme N6-(dihydrolipoyl)lysine. Acetyl-CoA + Enzyme N6-(dihydrolipoyl)lysine <=> CoA + [Dihydrolipoyllysine-residue acetyltransferase] S-acetyldihydrolipoyllysine (R02569, EC 2.3.1.12). Catalysed by pyruvate dehydrogenase E2 component (dihydrolipoyllysine-residue acetyltransferase): Acav_2753.
- Alternative to steps 1-3: Pyruvate => Acetyl-CoA. Pyruvate + CoA + NAD+ <=> Acetyl-CoA + CO2 + NADH + H+ (R00209, EC 1.2.1.104). Catalysed by pyruvate dehydrogenase E1 component: Acav_2754, Acav_2823; dihydrolipoyl dehydrogenase: Acav_2752, Acav_2783, Acav_2002; pyruvate dehydrogenase E2 component (dihydrolipoyllysine-residue acetyltransferase): Acav_2753.
Step 4: Enzyme N6-(dihydrolipoyl)lysine <=> Enzyme N6-(lipoyl)lysine. Enzyme N6-(dihydrolipoyl)lysine + NAD+ <=> Enzyme N6-(lipoyl)lysine + NADH + H+ (R07618, EC 1.8.1.4). Catalysed by dihydrolipoyl dehydrogenase: Acav_2752, Acav_2783, Acav_2002.

## Reaction sequence 2
Step 1: Phosphoenolpyruvate + CO2 => Oxaloacetate. Orthophosphate + Oxaloacetate <=> H2O + Phosphoenolpyruvate + CO2 (R00345, EC 4.1.1.31). Catalysed by phosphoenolpyruvate carboxylase: Acav_3162.
Step 2: Oxaloacetate <=> (S)-Malate. (S)-Malate + NAD+ <=> Oxaloacetate + NADH + H+ (R00342, EC 1.1.1.37). Catalysed by malate dehydrogenase: Acav_2936.

## Further reactions
- (S)-Malate <=> Pyruvate + CO2. (S)-Malate + NADP+ <=> Pyruvate + CO2 + NADPH + H+ (R00216, EC 1.1.1.40). Catalysed by malate dehydrogenase (oxaloacetate-decarboxylating)(NADP+): Acav_4748, Acav_1078.
- Pyruvate <=> Phosphoenolpyruvate. ATP + Pyruvate + H2O <=> AMP + Phosphoenolpyruvate + Orthophosphate (R00199, EC 2.7.9.2). Catalysed by pyruvate, water dikinase: Acav_1417.
- Phosphoenolpyruvate => Pyruvate. ATP + Pyruvate <=> ADP + Phosphoenolpyruvate (R00200, EC 2.7.1.40). Catalysed by pyruvate kinase: Acav_4501.
- Acetate <=> Acetyl-CoA. ATP + Acetate + CoA <=> ADP + Acetyl-CoA + Orthophosphate (R00229, EC 6.2.1.13). Catalysed by acetate---CoA ligase (ADP-forming): Acav_3099.
- Acetate <=> Acetyl adenylate. ATP + Acetate <=> Diphosphate + Acetyl adenylate (R00316, EC 6.2.1.1). Catalysed by acetyl-CoA synthetase: Acav_1539, Acav_2427.
- Acetyl adenylate <=> Acetyl-CoA. Acetyl adenylate + CoA <=> AMP + Acetyl-CoA (R00236, EC 6.2.1.1). Catalysed by acetyl-CoA synthetase: Acav_1539, Acav_2427.
- Acetyl-CoA => Acetoacetyl-CoA. 2 Acetyl-CoA <=> CoA + Acetoacetyl-CoA (R00238, EC 2.3.1.9). Catalysed by acetyl-CoA C-acetyltransferase: Acav_2734, Acav_0041, Acav_4265, Acav_2363.
- Acetyl-CoA => (S)-Malate. (S)-Malate + CoA <=> Acetyl-CoA + H2O + Glyoxylate (R00472, EC 2.3.3.9). Catalysed by malate synthase: Acav_0469.
- Pyruvate => Acetate. Pyruvate + Ubiquinone + H2O <=> Acetate + Ubiquinol + CO2 (R03145, EC 1.2.5.1). Catalysed by pyruvate dehydrogenase (quinone): Acav_3741.
- Acetate <=> Acetyl-CoA. Succinyl-CoA + Acetate <=> Acetyl-CoA + Succinate (R10343, EC 2.8.3.18). Catalysed by succinyl-CoA:acetate CoA-transferase: Acav_0130.
- Acetyl-CoA => Malonyl-CoA. ATP + Acetyl-CoA + HCO3- <=> ADP + Orthophosphate + Malonyl-CoA (R00742, EC 6.4.1.2). Catalysed by acetyl-CoA carboxylase, biotin carboxylase subunit: Acav_0790; acetyl-CoA carboxylase carboxyl transferase subunit alpha: Acav_2808; acetyl-CoA carboxylase carboxyl transferase subunit beta: Acav_1228; acetyl-CoA carboxylase biotin carboxyl carrier protein: Acav_0788; acetyl-CoA/propionyl-CoA/long-chain acyl-CoA carboxylase, biotin carboxylase, biotin carboxyl carrier protein: Acav_3400.
- Acetyl-CoA => alpha-Isopropylmalate. alpha-Isopropylmalate + CoA <=> Acetyl-CoA + 3-Methyl-2-oxobutanoic acid + H2O (R01213, EC 2.3.3.13). Catalysed by 2-isopropylmalate synthase: Acav_2175, Acav_0030.
- (R)-Lactate => Pyruvate. (R)-Lactate + 2 Ferricytochrome c <=> Pyruvate + 2 Ferrocytochrome c + 2 H+ (R00197, EC 1.1.2.4). Catalysed by D-lactate dehydrogenase (cytochrome): Acav_0121.
- Phosphoenolpyruvate => Pyruvate. Nucleoside triphosphate + Pyruvate <=> NDP + Phosphoenolpyruvate (R02320, EC 2.7.1.40). Catalysed by pyruvate kinase: Acav_4501.
- Oxaloacetate <=> Phosphoenolpyruvate. GTP + Oxaloacetate <=> GDP + Phosphoenolpyruvate + CO2 (R00431, EC 4.1.1.32). Catalysed by phosphoenolpyruvate carboxykinase (GTP): Acav_0172.
- Oxaloacetate <=> Phosphoenolpyruvate. ITP + Oxaloacetate <=> IDP + Phosphoenolpyruvate + CO2 (R00726, EC 4.1.1.32). Catalysed by phosphoenolpyruvate carboxykinase (GTP): Acav_0172.
- (S)-Malate <=> Fumarate. (S)-Malate <=> Fumarate + H2O (R01082, EC 4.2.1.2). Catalysed by fumarate hydratase, class I: Acav_1528; fumarate hydratase, class II: Acav_1530.
- (S)-Malate <=> Oxaloacetate. (S)-Malate + FAD <=> Oxaloacetate + FADH2 (R01257, EC 1.1.5.4). Catalysed by malate dehydrogenase (quinone): Acav_1179.
- (S)-Lactate => Pyruvate. (S)-Lactate + 2 Ferricytochrome c <=> Pyruvate + 2 Ferrocytochrome c + 2 H+ (R00196, EC 1.1.2.3). Catalysed by L-lactate dehydrogenase (cytochrome): Acav_0498, Acav_3410, Acav_3203.
- Ethanol <=> Acetaldehyde. Ethanol + NADP+ <=> Acetaldehyde + NADPH + H+ (R00746, EC 1.1.1.2). Catalysed by alcohol dehydrogenase (NADP+): Acav_3335.
- Acetaldehyde <=> Acetate. Acetaldehyde + NAD+ + H2O <=> Acetate + NADH + H+ (R00710, EC 1.2.1.3). Catalysed by aldehyde dehydrogenase (NAD+): Acav_1053, Acav_2451, Acav_2537.
- Acetaldehyde <=> Acetate. Acetaldehyde + NADP+ + H2O <=> Acetate + NADPH + H+ (R00711, EC 1.2.1.-). Catalysed by aldehyde dehydrogenase: Acav_2020.
- Ethanol <=> Acetaldehyde. Ethanol + NAD+ <=> Acetaldehyde + NADH + H+ (R00754, EC 1.1.1.1). Catalysed by S-(hydroxymethyl)glutathione dehydrogenase / alcohol dehydrogenase: Acav_2947; alcohol dehydrogenase, propanol-preferring: Acav_2019.
- (R)-S-Lactoylglutathione => (R)-Lactate. (R)-S-Lactoylglutathione + H2O <=> Glutathione + (R)-Lactate (R01736, EC 3.1.2.6). Catalysed by hydroxyacylglutathione hydrolase: Acav_2552, Acav_0338.
- (R)-Lactaldehyde <=> Methylglyoxal. (R)-Lactaldehyde + NAD+ <=> Methylglyoxal + NADH + H+ (R02527, EC 1.1.1.79). Catalysed by glyoxylate/hydroxypyruvate reductase: Acav_2961, Acav_4250.
- (R)-S-Lactoylglutathione <=> Methylglyoxal. (R)-S-Lactoylglutathione <=> Glutathione + Methylglyoxal (R02530, EC 4.4.1.5). Catalysed by lactoylglutathione lyase: Acav_2470, Acav_2699, Acav_2032.

## Other genes on the map
- Acav_1950: Glyoxylate reductase [K00090; EC 1.1.1.79, 1.1.1.81, 1.1.1.215]

The pathway described above: Pyruvate metabolism - Paracidovorax avenae
KEGG pathway aaa00620
Class: Metabolism > Carbohydrate metabolism

## Modules complete in this genome
- CAM (Crassulacean acid metabolism), dark (M00168)
- Pyruvate oxidation, pyruvate => acetyl-CoA (M00307)
